One subsystem of 2714355.3 (emmamglass/ProbioticsAndWomensHealth), a genome-scale metabolic model of Vescimonas coprocola: 4 reactions and 7 genes.
The model file names no subsystems; reactions are grouped by the subsystem or pathway that their identifiers have in BiGG, VMH, KEGG or MetaCyc, so a group may be only a fragment of its pathway.
The model names genes by KEGG entries, such as rus:RBI_I00814. These are probably homologs, not this organism's own genes.

reaction | equation | compartment | EC | gene rule | PMID
PTAALT-RXN | Propionyl-CoA + Phosphate ⇌ CoA + Propionyl phosphate | cytosol | 2.3.1.-, 2.3.1.222, 2.3.1.8 | rus:RBI_I00814 | -
ATP:propanoate phosphotransferase | Propionate + ATP ⇌ ADP + Propionyl phosphate | cytosol | 2.7.2.1, 2.7.2.15 | obj:EIO64_01625 | -
Acetoacetyl-CoA:acetate CoA-transferase | Acetate + Acetoacetyl-CoA ⇌ Acetyl-CoA + Acetoacetate | cytosol | 2.8.3.-, 2.8.3.8 | ibu:IB211_03340 or fpla:A4U99_00285 or ibu:IB211_02422c or ibu:IB211_02421c | -
Glycerone-Phosphate Phosphate-Lyase (Methylglyoxal-Forming) | Glycerone-phosphate → Phosphate + 2-Oxopropanal | cytosol | 4.2.3.3 | ova:OBV_46430 | -

Genes: rus:RBI_I00814, ibu:IB211_03340, fpla:A4U99_00285, ibu:IB211_02422c, ibu:IB211_02421c, obj:EIO64_01625, ova:OBV_46430

Subsystem: Propanoate metabolism